# Migut.B00716 targets

Organism: Mimulus guttatus
Source: PlantRegMap
Method: promoter motif matches that lie in conserved elements or pass the FunTFBS conservation filter

Targets with a functional binding site (FunTFBS) (8):
Migut.G01155, Migut.H02025, Migut.O00411, Migut.B00471, Migut.L01181, Migut.A00839, Migut.I00931, Migut.N03274

Targets with a motif in a conserved element (14):
Migut.A00227, Migut.D00740, Migut.D00772, Migut.D01418, Migut.E00294, Migut.E01112, Migut.F00483, Migut.H00069, Migut.H00313, Migut.H01011, Migut.H02458, Migut.I00757, Migut.N00424, Migut.O00019
